Organism: Sinorhizobium americanum. Proteins placed by automatic annotation (unreviewed entries).

Sub-pathway: glycine from L-threonine
Step 1 of 2: L-threonine 3-dehydrogenase (EC 1.1.1.103). Genes: tdh (SAMCFNEI73_Ch2609, A0A1L3LPC3)
  L-threonine + NAD(+) = (2S)-2-amino-3-oxobutanoate + NADH + H(+) [RHEA:13161]
Step 2 of 2: glycine C-acetyltransferase (EC 2.3.1.29). Genes: kbl (SAMCFNEI73_Ch2610, A0A1L3LP78), kbl (SAMCFNEI73_pB0208, A0A1L3LTM6)
  glycine + acetyl-CoA = (2S)-2-amino-3-oxobutanoate + CoA [RHEA:20736]

Pathway: L-threonine degradation via oxydo-reductase pathway (amino-acid degradation) in Sinorhizobium americanum.
